RNA processing > organelle machinery > RNA modification > C-to-U RNA editing > PPR-type RNA editing factor activities > RNA editing factor (PGN)
Populus trichocarpa, MapMan bin assignment (PLAZA 5.0)

Identifier: 16.11.3.3.4.64
Parent bin: RNA processing > organelle machinery > RNA modification > C-to-U RNA editing > PPR-type RNA editing factor activities

Genes assigned to this bin (2):
- LOC18098560 (putative pentatricopeptide repeat-containing protein At1g56570)
- LOC7478889 (putative pentatricopeptide repeat-containing protein At1g56570)
